EMBL GEMs Sulfuritalea hydrogenivorans sk43H DSM 22779: PHAs Metabolism
Organism: Sulfuritalea hydrogenivorans sk43H DSM 22779
24 reactions and 2 genes.
The model file names no subsystems; reactions are grouped by the subsystem or pathway that their identifiers have in BiGG, VMH, KEGG or MetaCyc, so a group may be only a fragment of its pathway.

1. 3 Hydroxyacyl ACPCoA Transacylase
   (R)-3-Hydroxydecanoyl-[acyl-carrier protein] + Coenzyme A <-> Acyl carrier protein + (R)-Hydroxydecanoyl-CoA  (cytosol)

2. 3 Hydroxyacyl ACPCoA Transacylase
   (R)-3-Hydroxydodecanoyl-[acyl-carrier protein] + Coenzyme A <-> Acyl carrier protein + (R)-3-Hydroxydodecanoyl-CoA  (cytosol)

3. 3 Hydroxyacyl ACPCoA Transacylase
   (R)-3-Hydroxytetradecanoyl-[acyl-carrier protein] + Coenzyme A <-> Acyl carrier protein + (R)-3-hydroxytetradecanoyl-coa  (cytosol)

4. 3 Hydroxyacyl ACPCoA Transacylase
   (R)-3-Hydroxyhexanoyl-[acyl-carrier protein] + Coenzyme A <-> Acyl carrier protein + (R)-Hydroxyhexanoyl-CoA  (cytosol)

5. 3 Hydroxyacyl ACPCoA Transacylase
   (R)-3-Hydroxyoctanoyl-[acyl-carrier protein] + Coenzyme A <-> Acyl carrier protein + (R)-Hydroxyoctanoyl-CoA  (cytosol)

6. PHAPC80
   (R)-Hydroxyoctanoyl-CoA + Medium-chain length Polyhydroxyalkanoate growing. -> Coenzyme A + C8:0-Medium-chain length Polyhydroxyalkanoate.  (cytosol)
   Genes: WP_084207575.1

7. DPHAPC80
   Coenzyme A + C8:0-Medium-chain length Polyhydroxyalkanoate. -> (R)-Hydroxyoctanoyl-CoA + Medium-chain length Polyhydroxyalkanoate growing.  (cytosol)

8. 3R  3 Hydroxyacyl CoANADP oxidoreductase, EC 1.1.1.36
   3-Oxooctanoyl-CoA + H+ + Nicotinamide adenine dinucleotide phosphate - reduced <-> Nicotinamide adenine dinucleotide phosphate + (R)-Hydroxyoctanoyl-CoA  (cytosol)
   Genes: WP_041099235.1

9. PHAPC100
   (R)-Hydroxydecanoyl-CoA + Medium-chain length Polyhydroxyalkanoate growing. -> Coenzyme A + C10:0-Medium-chain length Polyhydroxyalkanoate.  (cytosol)
   Genes: WP_084207575.1

10. DPHAPC100
   Coenzyme A + C10:0-Medium-chain length Polyhydroxyalkanoate. -> (R)-Hydroxydecanoyl-CoA + Medium-chain length Polyhydroxyalkanoate growing.  (cytosol)

11. 3R  3 Hydroxyacyl CoANADP oxidoreductase, EC 1.1.1.36
   3-Oxodecanoyl-CoA + H+ + Nicotinamide adenine dinucleotide phosphate - reduced <-> Nicotinamide adenine dinucleotide phosphate + (R)-Hydroxydecanoyl-CoA  (cytosol)
   Genes: WP_041099235.1

12. PHAPC120
   (R)-3-Hydroxydodecanoyl-CoA + Medium-chain length Polyhydroxyalkanoate growing. -> Coenzyme A + C12:0-Medium-chain length Polyhydroxyalkanoate.  (cytosol)
   Genes: WP_084207575.1

13. DPHAPC120
   Coenzyme A + C12:0-Medium-chain length Polyhydroxyalkanoate. -> (R)-3-Hydroxydodecanoyl-CoA + Medium-chain length Polyhydroxyalkanoate growing.  (cytosol)

14. R  Hydroxyacyl CoANADP oxidoreductase
   3-Oxododecanoyl-CoA + H+ + Nicotinamide adenine dinucleotide phosphate - reduced <-> Nicotinamide adenine dinucleotide phosphate + (R)-3-Hydroxydodecanoyl-CoA  (cytosol)
   Genes: WP_041099235.1

15. PHAPC121
   (R)-Hydroxydodecanoyl-5-en-CoA + Medium-chain length Polyhydroxyalkanoate growing. -> Coenzyme A + C12:1-Medium-chain length Polyhydroxyalkanoate.  (cytosol)
   Genes: WP_084207575.1

16. DPHAPC121
   Coenzyme A + C12:1-Medium-chain length Polyhydroxyalkanoate. -> (R)-Hydroxydodecanoyl-5-en-CoA + Medium-chain length Polyhydroxyalkanoate growing.  (cytosol)

17. PHAPC140
   (R)-3-hydroxytetradecanoyl-coa + Medium-chain length Polyhydroxyalkanoate growing. -> Coenzyme A + C14:0-Medium-chain length Polyhydroxyalkanoate.  (cytosol)
   Genes: WP_084207575.1

18. DPHAPC140
   Coenzyme A + C14:0-Medium-chain length Polyhydroxyalkanoate. -> (R)-3-hydroxytetradecanoyl-coa + Medium-chain length Polyhydroxyalkanoate growing.  (cytosol)

19. 3R  3 Hydroxyacyl CoANADP oxidoreductase, EC 1.1.1.36
   3-Oxotetradecanoyl-CoA + H+ + Nicotinamide adenine dinucleotide phosphate - reduced <-> Nicotinamide adenine dinucleotide phosphate + (R)-3-hydroxytetradecanoyl-coa  (cytosol)
   Genes: WP_041099235.1

20. PHAPC141
   (R)-3-hydroxy-cis-myristol-7-eoyl-CoA + Medium-chain length Polyhydroxyalkanoate growing. -> Coenzyme A + C14:1-Medium-chain length Polyhydroxyalkanoate.  (cytosol)
   Genes: WP_084207575.1

21. DPHAPC141
   Coenzyme A + C14:1-Medium-chain length Polyhydroxyalkanoate. -> (R)-3-hydroxy-cis-myristol-7-eoyl-CoA + Medium-chain length Polyhydroxyalkanoate growing.  (cytosol)

22. PHAPC60
   (R)-Hydroxyhexanoyl-CoA + Medium-chain length Polyhydroxyalkanoate growing. -> Coenzyme A + C6:0-Medium-chain length Polyhydroxyalkanoate  (cytosol)
   Genes: WP_084207575.1

23. DPHAPC60
   Coenzyme A + C6:0-Medium-chain length Polyhydroxyalkanoate -> (R)-Hydroxyhexanoyl-CoA + Medium-chain length Polyhydroxyalkanoate growing.  (cytosol)

24. 3R  3 Hydroxyacyl CoANADP oxidoreductase, EC 1.1.1.36
   3-Oxohexanoyl-CoA + H+ + Nicotinamide adenine dinucleotide phosphate - reduced <-> Nicotinamide adenine dinucleotide phosphate + (R)-Hydroxyhexanoyl-CoA  (cytosol)
   Genes: WP_041099235.1

Genes: WP_084207575.1, WP_041099235.1